Gut microbiome atlas model msp_0513: Valine, leucine and isoleucine biosynthesis
Organism: unclassified Clostridiales 5 (metagenomic species pangenome msp_0513)
8 reactions.
The model file names no subsystems; reactions are grouped by the subsystem or pathway that their identifiers have in BiGG, VMH, KEGG or MetaCyc, so a group may be only a fragment of its pathway.

- NADH + CO2 + 2-Oxobutyrate <-> NAD + D-erythro-3-Methylmalate in the cytosol. rxn00735 (EC 1.1.1.85), no gene assigned.
- H2O + Citraconate <-> D-erythro-3-Methylmalate in the cytosol. rxn02751, no gene assigned.
- D-Citramalate <-> H2O + Citraconate in the cytosol. (R)-2-Methylmalate hydro-lyase (EC 4.2.1.35), no gene assigned.
- 2-Isopropylmalate <-> H2O + 2-Isopropylmaleate in the cytosol. 2-Isopropylmalate hydro-lyase (EC 4.2.1.33), no gene assigned.
- 3-Isopropylmalate <-> H2O + 2-Isopropylmaleate in the cytosol. 3-Isopropylmalate hydro-lyase (EC 4.2.1.33), no gene assigned.
- NAD + 3-Isopropylmalate <-> NADH + H+ + 2-isopropyl-3-oxosuccinate in the cytosol. 3-Isopropylmalate:NAD+ oxidoreductase (EC 1.1.1.85), no gene assigned.
- 2,3-Dihydroxy-3-methylvalerate -> H2O + 3MOP in the cytosol. (R)-2,3-Dihydroxy-3-methylpentanoate hydro-lyase (EC 4.2.1.9), no gene assigned.
- Pyruvate + H+ + 2-Oxobutyrate -> CO2 + 2-Aceto-2-hydroxybutanoate in the cytosol. 2-aceto-2-hydroxybutanoate synthase (EC 4.1.3.18), no gene assigned.